Lipoprotein biosynthesis (diacylglyceryl transfer) in Algoriphagus ornithinivorans

Class: Protein modification. Proteins placed by automatic annotation (unreviewed entries).

Member: phosphatidylglycerol--prolipoprotein diacylglyceryl transferase (EC 2.5.1.145). Genes: lgt (SAMN04488519_10236, A0A1I5BTW4)
  L-cysteinyl-[prolipoprotein] + a 1,2-diacyl-sn-glycero-3-phospho-(1'-sn-glycerol) = an S-1,2-diacyl-sn-glyceryl-L-cysteinyl-[prolipoprotein] + sn-glycerol 1-phosphate + H(+) [RHEA:56712]
